Protein translocation > chloroplast > thylakoid membrane SRP insertion system > membrane insertase (ALB3/ALB4)
Trifolium pratense, MapMan bin assignment (PLAZA 5.0)

Identifier: 23.1.7.5
Parent bin: Protein translocation > chloroplast > thylakoid membrane SRP insertion system

Genes assigned to this bin (5):
- TPR.G39348
- TPR.G14475
- TPR.G14236
- TPR.G14235
- TPR.G14228
